Glutathione metabolism in Burkholderia phenoliruptrix BR3459a
Subsystem of Path2Models BMID000000142767, a genome-scale metabolic model of Burkholderia phenoliruptrix BR3459a. It holds 15 reactions and 31 genes.
The model assigns no subsystems; reactions are grouped by the KEGG pathway of their KEGG reaction, so a group may be only a fragment of its pathway. Arrows are two-way because the pipeline did not curate directions.

1. 6-phospho-D-gluconate:NADP+ 2-oxidoreductase (decarboxylating) (MNXR2793_i), EC 1.1.1.-, 1.1.1.44
   CO(2) + D-ribulose 5-phosphate(2-) + NADPH <-> 6-phosphonatooxy-D-gluconate + NADP(+)  (intracellular)
   Genes: BUPH_00202 or BUPH_05858

2. D-glucose-6-phosphate:NADP+ 1-oxidoreductase (MNXR2456_i), EC 1.1.1.49
   H(+) + 6-O-phosphono-D-glucono-1,5-lactone + NADPH <-> NADP(+) + beta-D-glucose 6-phosphate(2-)  (intracellular)
   Genes: BUPH_01272 or BUPH_05400 or BUPH_06128

3. Isocitrate:NADP+ oxidoreductase (decarboxylating) (MNXR31729_i), EC 1.1.1.42
   CO(2) + 2-oxoglutarate + NADPH <-> NADP(+) + isocitrate(3-)  (intracellular)
   Genes: BUPH_01121 or BUPH_03350

4. S-adenosylmethioninamine:spermidine 3-aminopropyltransferase (MNXR4895_i), EC 2.5.1.16, 2.5.1.22
   H(+) + 5'-S-methyl-5'-thioadenosine + spermine(4+) <-> spermidine(3+) + S-adenosylmethioninaminium  (intracellular)
   Genes: BUPH_03564

5. S-adenosylmethioninamine:putrescine 3-aminopropyltransferase (MNXR4892_i), EC 2.5.1.16
   H(+) + spermidine(3+) + 5'-S-methyl-5'-thioadenosine <-> putrescine + S-adenosylmethioninaminium  (intracellular)
   Genes: BUPH_03564

6. S-adenosylmethioninamine:cadaverine 3-aminopropyltransferase (MNXR60752_i), EC 2.5.1.16
   H(+) + 5'-S-methyl-5'-thioadenosine + aminopropylcadaverine <-> S-adenosylmethioninaminium + cadaverine  (intracellular)
   Genes: BUPH_03564

7. (5-Glutamyl)-peptide:amino-acid 5-glutamyltransferase (MNXR48635_i), EC 2.3.2.2
   H2O + R-S-Glutathione <-> H(+) + R-S-Cysteinylglycine + L-glutamate  (intracellular)
   Genes: BUPH_00891 or BUPH_03049 or BUPH_03488

8. R04951 (MNXR15854_i), EC 3.4.11.1, 3.4.11.2, 3.4.11.23, 3.4.13.-
   H2O + R-S-Cysteinylglycine <-> S-alkyl-L-cysteine + glycine  (intracellular)
   Genes: BUPH_00241 or BUPH_03269 or BUPH_05442

9. gamma-L-glutamyl-L-cysteine:glycine ligase (ADP-forming) (MNXR2832_i), EC 6.3.2.3
   H(+) + glutathione + ADP + phosphate <-> glycine + ATP + L-gamma-glutamyl-L-cysteinate(1-)  (intracellular)
   Genes: BUPH_04149

10. L-glutamate:L-cysteine gamma-ligase (ADP-forming) (MNXR32879_i), EC 6.3.2.2
   H(+) + L-gamma-glutamyl-L-cysteinate(1-) + ADP + phosphate <-> ATP + L-cysteine zwitterion + L-glutamate  (intracellular)
   Genes: BUPH_03895 or BUPH_04148

11. L-cysteinylglycine dipeptidase (MNXR718_i), EC 3.4.11.1, 3.4.11.2, 3.4.11.23, 3.4.13.-, 3.4.13.18, 3.4.13.3
   H2O + L-cysteinylglycine <-> glycine + L-cysteine zwitterion  (intracellular)
   Genes: BUPH_00241 or BUPH_03269 or BUPH_05442

12. glutathione gamma-glutamylaminopeptidase (MNXR31648_i), EC 2.3.2.2, 3.4.11.4, 3.4.19.13
   H2O + glutathione <-> L-cysteinylglycine + L-glutamate  (intracellular)
   Genes: BUPH_00891 or BUPH_03049 or BUPH_03488

13. glutathione:L-amino-acid 5-glutamyltransferase (MNXR54737_i), EC 2.3.2.2
   H(+) + an L-amino acid + glutathione <-> 5-L-glutamyl amino acid + L-cysteinylglycine  (intracellular)
   Genes: BUPH_00891 or BUPH_03049 or BUPH_03488

14. RX:glutathione R-transferase (MNXR51629_i), EC 2.5.1.18
   hexyl group + R-S-Glutathione <-> glutathione + RX  (intracellular)
   Genes: BUPH_00668 or BUPH_02015 or BUPH_02144 or BUPH_03508 or BUPH_03692 or BUPH_04488 or BUPH_05131 or BUPH_05137 or BUPH_05286 or BUPH_05394 or BUPH_05493 or BUPH_08124 or BUPH_08125

15. glutathione:hydrogen-peroxide oxidoreductase (MNXR2828_i), EC 1.11.1.9
   hydrogen peroxide + 2 glutathione <-> glutathione disulfide(2-) + 2 H2O  (intracellular)
   Genes: BUPH_02752

Genes: BUPH_00202, BUPH_05858, BUPH_01272, BUPH_05400, BUPH_06128, BUPH_03564, BUPH_00241, BUPH_03269, BUPH_05442, BUPH_00891, BUPH_03049, BUPH_03488, BUPH_02752, BUPH_01121, BUPH_03350, BUPH_04149, BUPH_03895, BUPH_04148, BUPH_00668, BUPH_02015, BUPH_02144, BUPH_03508, BUPH_03692, BUPH_04488, BUPH_05131, BUPH_05137, BUPH_05286, BUPH_05394, BUPH_05493, BUPH_08124, BUPH_08125